UDP-N-acetyl-alpha-D-glucosamine biosynthesis in Thermomonospora echinospora

Class: Nucleotide-sugar biosynthesis. Proteins placed by automatic annotation (unreviewed entries).

Sub-pathway: UDP-N-acetyl-alpha-D-glucosamine from N-acetyl-alpha-D-glucosamine 1-phosphate
Step 1 of 1: UDP-N-acetylglucosamine diphosphorylase (EC 2.7.7.23); glucosamine-1-phosphate N-acetyltransferase (EC 2.3.1.157). Genes: glmU (SAMN04489712_105401, A0A1H6AGH3)
  N-acetyl-alpha-D-glucosamine 1-phosphate + UTP + H(+) = UDP-N-acetyl-alpha-D-glucosamine + diphosphate [RHEA:13509]
  alpha-D-glucosamine 1-phosphate + acetyl-CoA = N-acetyl-alpha-D-glucosamine 1-phosphate + CoA + H(+) [RHEA:13725]
